ZPBP: predicted functional interactions
Reactome functional interaction network. Organism: Homo sapiens.

ZPBP has a predicted functional interaction (classifier score) with TEX101 (0.89).